Organism: Drosophila busckii. Proteins placed by automatic annotation (unreviewed entries).

Sub-pathway: 5,6,7,8-tetrahydrofolate from 7,8-dihydrofolate
Step 1 of 1: dihydrofolate reductase (EC 1.5.1.3). Genes: Dbus_chrXg1676 (A0A0M4FB80)
  (6S)-5,6,7,8-tetrahydrofolate + NADP(+) = 7,8-dihydrofolate + NADPH + H(+) [RHEA:15009]

Pathway: tetrahydrofolate biosynthesis (cofactor biosynthesis) in Drosophila busckii.
